Propanoate degradation in Zymobacter palmae

Class: Organic acid metabolism. Proteins placed by automatic annotation (unreviewed entries).

Member: aconitate hydratase (EC 4.2.1.3); 2-methylisocitrate dehydratase (EC 4.2.1.99). Genes: ZBT109_1049 (A0A348HDW4)
  citrate = D-threo-isocitrate [RHEA:10336]
  (2S,3R)-3-hydroxybutane-1,2,3-tricarboxylate = 2-methyl-cis-aconitate + H2O [RHEA:17941]
